Organism: Sphingomonas spermidinifaciens. Proteins placed by automatic annotation (unreviewed entries).

Sub-pathway: heme O from protoheme
Step 1 of 1: heme o synthase (EC 2.5.1.141). Genes: ctaB (COC42_08840, A0A2A4B8U1)
  heme b + (2E,6E)-farnesyl diphosphate + H2O = Fe(II)-heme o + diphosphate [RHEA:28070]

Pathway: heme O biosynthesis (porphyrin-containing compound metabolism) in Sphingomonas spermidinifaciens.
